# Protein modification > phosphorylation > TKL protein kinase superfamily > URK kinase families

Organism: Zea mays
Source: MapMan bin assignment (PLAZA 5.0)

Protein modification > phosphorylation > TKL protein kinase superfamily > URK kinase families > protein kinase (URK-1) (2):
- LOC103646449 (probable receptor-like protein kinase At1g49730)
- LOC110013313 (uncharacterized LOC110013313)

Protein modification > phosphorylation > TKL protein kinase superfamily > URK kinase families > protein kinase (URK-2) (1):
- LOC109943989 (stk2)

Protein modification > phosphorylation > TKL protein kinase superfamily > URK kinase families > protein kinase (URK-3) (1):
- LOC100281092 (ATP binding protein)

Identifier: 18.4.1.29
Parent bin: Protein modification > phosphorylation > TKL protein kinase superfamily
Child terms with annotated genes: Protein modification > phosphorylation > TKL protein kinase superfamily > URK kinase families > protein kinase (URK-1) (2); Protein modification > phosphorylation > TKL protein kinase superfamily > URK kinase families > protein kinase (URK-2) (1); Protein modification > phosphorylation > TKL protein kinase superfamily > URK kinase families > protein kinase (URK-3) (1)
